Polyisoprenoid biosynthesis

Organism: Arabidopsis thaliana
Source: Plant Reactome R-ATH-1119367; GO: isoprenoid biosynthetic process (GO:0008299)

Inferred computationally, by protein orthology, from the curated rice pathway; names of forms and residue numbers follow that pathway's proteins.

Part of: Secondary metabolism

Steps (the source gives no order):

Step 1: isopentenyl-diphosphate delta-isomerase
Reaction: IPPP -> DMAPP
Location: plastid stroma
Enzyme or catalyst: Homologues of hydrolase (LOC_OS07G36190.1), isopentenyl-diphosphate delta-isomerase activity (EC 5.3.3.2)
Where:
  IPPP = isopentenyl diphosphate(3-)
  DMAPP = prenyl diphosphate
  Homologues of hydrolase (LOC_OS07G36190.1) = any of IPP2, IPP1
Follows, from another pathway: 1-hydroxy-2-methyl-2-(E)-butenyl 4-diphosphate+NAD(P)H+H+->delta3-isopentenyl-PP+NAD(P)++H2O (in Methylerythritol phosphate pathway)

Step 2: a trans-polyisoprenyln-PP+delta3-isopentenyl-PP->a trans-polyisoprenyln-PP+diphosphate
Reaction: a trans-polyisoprenyln-PP + IPPP -> a trans-polyisoprenyln-PP + PPi
Location: plastid stroma
Enzyme or catalyst: Homologues of polyprenyl synthetase (LOC_OS05G50550.1), transferase activity, transferring alkyl or aryl (other than methyl) groups (EC 2.5, 2.5.1)
Where:
  Homologues of polyprenyl synthetase (LOC_OS05G50550.1) = any of SPS1, SPS2

Step 3: di-trans,poly-cis-decaprenylcistransferase
Reaction: a cis,trans-polyisoprenyln-PP + IPPP -> a cis,trans-polyisoprenyln-PP + PPi
Location: plastid stroma
Enzyme or catalyst: Homologues of dehydrodolichyl diphosphate synthase (LOC_OS07G41680.1), transferase activity, transferring alkyl or aryl (other than methyl) groups (EC 2.5, 2.5.1)
Where:
  Homologues of dehydrodolichyl diphosphate synthase (LOC_OS07G41680.1) = any of cPT8, cPT1, cPT9

Genes (7): IPP1, IPP2, SPS1, SPS2, cPT1, cPT8, cPT9